Organism: Brachypodium distachyon
Source: MapMan bin assignment (PLAZA 5.0)

Genes assigned to this bin (2):
- LOC100827533 (probable ribose-5-phosphate isomerase 2)
- LOC100840549 (probable ribose-5-phosphate isomerase 3, chloroplastic)

MapMan bin: Carbohydrate metabolism > oxidative pentose phosphate pathway > non-oxidative phase > ribose 5-phosphate isomerase
Identifier: 3.9.2.1
Parent bin: Carbohydrate metabolism > oxidative pentose phosphate pathway > non-oxidative phase
